Pyrroloquinoline quinone biosynthesis in Lentzea guizhouensis

Class: Cofactor biosynthesis. Proteins placed by automatic annotation (unreviewed entries).

Member: pyrroloquinoline-quinone synthase (EC 1.3.3.11). Genes: pqqC (BBK82_10120, A0A1B2HF90)
  6-(2-amino-2-carboxyethyl)-7,8-dioxo-1,2,3,4,7,8-hexahydroquinoline-2,4-dicarboxylate + 3 O2 = pyrroloquinoline quinone + 2 H2O2 + 2 H2O + H(+) [RHEA:10692]
Member: PqqA peptide cyclase (EC 1.21.98.4). Genes: pqqE (BBK82_10130, A0A1B2HF92)
  [PQQ precursor protein] + S-adenosyl-L-methionine = E-Y cross-linked-[PQQ precursor protein] + 5'-deoxyadenosine + L-methionine + H(+) [RHEA:56836]
Other members. Genes: pqqB (BBK82_10135, A0A1B2HF40), BBK82_10115 (A0A1B2HF55), BBK82_10125 (A0A1B2HFA7)
